Organism: Canis lupus familiaris
Source: TargetScanHuman 8.0
Method: default predictions from seed matches in 3' UTRs; a lower score predicts stronger repression; sites lie in this species' sequence aligned to the human 3' UTR, and genes are matched by the human symbol

Cumulative weighted context++ score -0.4 or lower (41):
- ARHGAP24 (Rho GTPase activating protein 24)
- C11orf87
- CCL1 (C-C motif chemokine ligand 1)
- CXCL10 (C-X-C motif chemokine ligand 10)
- CXCL11 (C-X-C motif chemokine ligand 11)
- DUSP8 (dual specificity phosphatase 8)
- FASLG (Fas ligand)
- FGF18 (fibroblast growth factor 18)
- GLIS2 (GLIS family zinc finger 2)
- IL12A (interleukin 12A)
- KLF5 (KLF transcription factor 5)
- KRIT1 (KRIT1 ankyrin repeat containing)
- LANCL1 (LanC like glutathione S-transferase 1)
- MATN2 (matrilin 2)
- MSH2 (mutS homolog 2)
- NTF3 (neurotrophin 3)
- PBRM1 (polybromo 1)
- PELI1 (pellino E3 ubiquitin protein ligase 1)
- PIP4P2 (phosphatidylinositol-4,5-bisphosphate 4-phosphatase 2)
- PLEKHA1 (pleckstrin homology domain containing A1)
- PRRG4 (proline rich and Gla domain 4)
- RALGPS2 (Ral GEF with PH domain and SH3 binding motif 2)
- RMND5A (required for meiotic nuclear division 5 homolog A)
- RNFT1 (ring finger protein, transmembrane 1)
- RP2 (RP2 activator of ARL3 GTPase)
- RTN4 (reticulon 4)
- SATB1 (SATB homeobox 1)
- SERP1 (stress associated endoplasmic reticulum protein 1)
- SKI (SKI proto-oncogene)
- SMAD7 (SMAD family member 7)
- SOX5 (SRY-box transcription factor 5)
- SPART (spartin)
- SPRY1 (sprouty RTK signaling antagonist 1)
- SRSF3 (serine and arginine rich splicing factor 3)
- TGFBI (transforming growth factor beta induced)
- TIMP3 (TIMP metallopeptidase inhibitor 3)
- TTR (transthyretin)
- UBE2D3 (ubiquitin conjugating enzyme E2 D3)
- XKR8 (XK related 8)
- YOD1 (YOD1 deubiquitinase)
- ZNF367 (zinc finger protein 367)

Score from -0.4 to -0.2 (116):
ABHD10 ACVR1C ADGRG2 ADNP ALX1 AP1AR ASF1A BCL7A BOLL C10orf12 C21orf91 CASKIN1 CBX4 CD69 CDC25A CDK6 CNOT8 CNTFR CPEB3 CRLS1 CSRNP3 DCAF7 ELF2 ESM1 FAM13A
FBXO11 FGD4 FRAT1 GAB1 GABRB2 GATAD2B GLCCI1 GLYR1 GMFB GRAMD2B GTPBP1 HIPK3 HMGN2 HRK HS3ST1 IL6ST JAG1 JPH1 KDM7A KLF6 KLHL42 LCOR LEMD3 LOC486082 LOC490269
MAK16 MAP3K1 MARCHF5 MBLAC2 MICALCL MINDY2 MRPL49 MSX1 NAA50 NDFIP2 NECTIN3 NELL2 NFIA NFIB NIPAL1 NKX6-1 OSR1 PAN3 PANK3 PCBP1 PCBP2 PCSK6 PDCD4 PHF14 PIK3R1
PITX2 PLAG1 PPP1R3B PPP3CA PSPC1 PSRC1 PURA RAB22A RAD21 RASEF RBM22 RECK RNF20 RSPO2 S100A10 SEC22C SESN1 SESTD1 SKP2 SLC10A7 SLC8A3 SMARCD1 SOX2 SPRY2 STAG2
STAT3 TADA2A TAGAP TENT5A TERF2 TIAM1 TMEM170A UBR2 UBR3 USP53 WWP1 YPEL1 ZBTB47 ZCCHC3 ZKSCAN5 ZSWIM6

Score weaker than -0.2, or not scored (213):
FTO, MARCHF6, TNPO3, KLF12, ACBD5, AP5M1, EHD1, POM121C, AIF1L, FMN1, MBNL3, CD47, MCAM, MPRIP, RBMS3, STRN, MRPL45, NHS, GATA2, SEMA3A, MTHFD1, SCML2, SUZ12, C17orf102, GID4,
DAG1, BCAS3, TRAPPC8, MICALL1, GABPB2, RELCH, SOCS6, FBXL20, FOXP2, SOX6, TLK2, ALX4, KLHL15, SNTB2, RFFL, THRB, MSL1, PURG, NBEA, GUF1, TSPAN2, TMC2, GXYLT1, RBPJ, DCAF10,
WNK3, FCHO2, ROBO2, KPNA1, ZNF704, SPCS3, RAB11A, C16orf52, RYBP, AGO4, PURB, PTPN9, SLMAP, SPRY4, DMXL1, RHOB, TGFB2, COL4A1, BCL11B, PRKCE, YAP1, PDE3A, FRS2, EXTL3, RASA2,
HNRNPU, RTF1, OTULIN, MYCL, PTGR3, CDKN2C, EPHA4, C17orf75, ZNF207, NUDT5, SUPT3H, TNS1, CDH6, BCL2, ROR1, PDZD8, MCMBP, BNC2, FOXG1, TMEM260, CADM2, DNAJB14, BMPR2, CADM1, CHD7,
HSPA13, DAZL, DAZ4, CNOT6, RASA1, MXD1, PFKM, DAZ2, HDAC9, BCAT1, COQ10B, HECTD1, NIPBL, KLF3, TRPM7, ACVR2A, C20orf194, NPAS3, SNX29, RAD51L3-RFFL, TNPO1, SGMS2, SCRN1, BTG2, WNT2B,
PTPN14, PRP4K, EPGN, MTAP, RP11-766F14.2, KCNA1, HNRNPK, ABCB7, REL, ASH2L, PDZD2, FAM107B, SESN3, GNG12, ARMC10, EIF4EBP2, MYO5A, CCL20, CRIM1, BMP3, FBXO28, RASGRP1, UNKL, IFFO2, RNF111,
KIF11, FZD8, MID2, PAG1, MEF2C, FGF7, ZBTB8A, KAT6A, DAZ1, POC1B, TET1, ADRBK2, PJA2, UBN2, TBX2, AGO2, RDX, CREBL2, SOX7, BAHD1, IL6R, CCDC171, FHDC1, ABCD2, SNX11,
DST, KBTBD6, ATXN3, C1orf112, MBNL1, RETSAT, AKIRIN1, SNX19, KLF9, DAZ3, SCML1, VASH2, LRP6, TFAM, TRIM33, HGF, STK40, LSM11, RPS6KA3, SASH1, RPP25, DNAJC16, TNRC6B, DCUN1D3, AAK1,
PPP1R3A, TENM4, MAP3K8, RNF24, FOXP1, HYCC2, PAIP2B, CREBRF, MTMR12, METAP1, IKZF3, PYGO1, TGFBR2

microRNA family: miR-21 (seed AGCUUAU)
Members: cfa-miR-21 UAGCUUAUCAGACUGAUGUUGA
